Purine metabolism - Mycolicibacterium madagascariense
KEGG pathway mmag00230
Organism: Mycolicibacterium madagascariense (Prokaryotes > Bacteria > Actinomycetota > Mycolicibacterium)
Genes are placed on KEGG's reference pathway by orthology. The organism may not use every step.
Class: Metabolism > Nucleotide metabolism

De novo purine biosynthesis, PRPP + glutamine => IMP (module M00048, complete in this genome):
1) 5-Phospho-alpha-D-ribose 1-diphosphate + L-Glutamine => 5-Phosphoribosylamine. 5-Phosphoribosylamine + Diphosphate + L-Glutamate <=> L-Glutamine + 5-Phospho-alpha-D-ribose 1-diphosphate + H2O (R01072, EC 2.4.2.14). Catalysed by amidophosphoribosyltransferase: purF (MMAD_46990).
2) 5-Phosphoribosylamine => 5'-Phosphoribosylglycinamide. ATP + 5-Phosphoribosylamine + Glycine <=> ADP + Orthophosphate + 5'-Phosphoribosylglycinamide (R04144, EC 6.3.4.13). Catalysed by phosphoribosylamine---glycine ligase: purD (MMAD_47210).
3) 5'-Phosphoribosylglycinamide => 5'-Phosphoribosyl-N-formylglycinamide. 10-Formyltetrahydrofolate + 5'-Phosphoribosylglycinamide <=> Tetrahydrofolate + 5'-Phosphoribosyl-N-formylglycinamide (R04325, EC 2.1.2.2). Catalysed by phosphoribosylglycinamide formyltransferase 1: purN (MMAD_45050). Alternatively: Formate + ATP + 5'-Phosphoribosylglycinamide <=> ADP + Orthophosphate + 5'-Phosphoribosyl-N-formylglycinamide (R06974, EC 6.3.1.21). Catalysed by phosphoribosylglycinamide formyltransferase 2: purT (MMAD_07320).
4) 5'-Phosphoribosyl-N-formylglycinamide => 2-(Formamido)-N1-(5'-phosphoribosyl)acetamidine. ATP + 5'-Phosphoribosyl-N-formylglycinamide + L-Glutamine + H2O <=> ADP + Orthophosphate + 2-(Formamido)-N1-(5'-phosphoribosyl)acetamidine + L-Glutamate (R04463, EC 6.3.5.3). Catalysed by phosphoribosylformylglycinamidine synthase subunit PurS: purS (MMAD_47070); phosphoribosylformylglycinamidine synthase subunit PurQ / glutaminase: purQ (MMAD_47060); phosphoribosylformylglycinamidine synthase subunit PurL: purL (MMAD_47010).
5) 2-(Formamido)-N1-(5'-phosphoribosyl)acetamidine => Aminoimidazole ribotide. ATP + 2-(Formamido)-N1-(5'-phosphoribosyl)acetamidine <=> ADP + Orthophosphate + Aminoimidazole ribotide (R04208, EC 6.3.3.1). Catalysed by phosphoribosylformylglycinamidine cyclo-ligase: purM (MMAD_46970).
6) Aminoimidazole ribotide => 5-Carboxyamino-1-(5-phospho-D-ribosyl)imidazole. ATP + Aminoimidazole ribotide + HCO3- <=> ADP + Orthophosphate + 5-Carboxyamino-1-(5-phospho-D-ribosyl)imidazole (R07404, EC 6.3.4.18). Catalysed by 5-(carboxyamino)imidazole ribonucleotide synthase: purK (MMAD_14720).
7) 5-Carboxyamino-1-(5-phospho-D-ribosyl)imidazole <=> 1-(5-Phospho-D-ribosyl)-5-amino-4-imidazolecarboxylate (R07405, EC 5.4.99.18). Catalysed by 5-(carboxyamino)imidazole ribonucleotide mutase: purE (MMAD_14730).
8) 1-(5-Phospho-D-ribosyl)-5-amino-4-imidazolecarboxylate <=> 1-(5'-Phosphoribosyl)-5-amino-4-(N-succinocarboxamide)-imidazole. ATP + 1-(5-Phospho-D-ribosyl)-5-amino-4-imidazolecarboxylate + L-Aspartate <=> ADP + Orthophosphate + 1-(5'-Phosphoribosyl)-5-amino-4-(N-succinocarboxamide)-imidazole (R04591, EC 6.3.2.6). Catalysed by phosphoribosylaminoimidazole-succinocarboxamide synthase: purC (MMAD_47140).
9) 1-(5'-Phosphoribosyl)-5-amino-4-(N-succinocarboxamide)-imidazole <=> 1-(5'-Phosphoribosyl)-5-amino-4-imidazolecarboxamide. 1-(5'-Phosphoribosyl)-5-amino-4-(N-succinocarboxamide)-imidazole <=> Fumarate + 1-(5'-Phosphoribosyl)-5-amino-4-imidazolecarboxamide (R04559, EC 4.3.2.2). Catalysed by adenylosuccinate lyase: purB (MMAD_47170).
10) 1-(5'-Phosphoribosyl)-5-amino-4-imidazolecarboxamide => 1-(5'-Phosphoribosyl)-5-formamido-4-imidazolecarboxamide. 10-Formyltetrahydrofolate + 1-(5'-Phosphoribosyl)-5-amino-4-imidazolecarboxamide <=> Tetrahydrofolate + 1-(5'-Phosphoribosyl)-5-formamido-4-imidazolecarboxamide (R04560, EC 2.1.2.3). Catalysed by phosphoribosylaminoimidazolecarboxamide formyltransferase / IMP cyclohydrolase: purH (MMAD_45040).
11) 1-(5'-Phosphoribosyl)-5-formamido-4-imidazolecarboxamide <=> IMP. IMP + H2O <=> 1-(5'-Phosphoribosyl)-5-formamido-4-imidazolecarboxamide (R01127, EC 3.5.4.10). Catalysed by phosphoribosylaminoimidazolecarboxamide formyltransferase / IMP cyclohydrolase: purH.

Purine degradation, xanthine => urea (module M00546, complete in this genome):
1) Xanthine => Urate. Xanthine + NAD+ + H2O <=> Urate + NADH + H+ (R02103, EC 1.17.1.4). Catalysed by xanthine dehydrogenase YagR molybdenum-binding subunit: MMAD_27720, MMAD_45220, MMAD_10630; xanthine dehydrogenase YagS FAD-binding subunit: MMAD_45230, MMAD_10650; xanthine dehydrogenase YagT iron-sulfur-binding subunit: MMAD_45240, MMAD_10640.
2) Urate => 5-Hydroxyisourate. Urate + Oxygen + H2O <=> 5-Hydroxyisourate + Hydrogen peroxide (R02106, EC 1.7.3.3). Catalysed by urate oxidase: MMAD_14320.
3) 5-Hydroxyisourate => 5-Hydroxy-2-oxo-4-ureido-2,5-dihydro-1H-imidazole-5-carboxylate. 5-Hydroxyisourate + H2O <=> 5-Hydroxy-2-oxo-4-ureido-2,5-dihydro-1H-imidazole-5-carboxylate (R06601, EC 3.5.2.17). Catalysed by 5-hydroxyisourate hydrolase: MMAD_14330.
4) 5-Hydroxy-2-oxo-4-ureido-2,5-dihydro-1H-imidazole-5-carboxylate => (S)-Allantoin. 5-Hydroxy-2-oxo-4-ureido-2,5-dihydro-1H-imidazole-5-carboxylate <=> (S)-Allantoin + CO2 (R06604, EC 4.1.1.97). Catalysed by 2-oxo-4-hydroxy-4-carboxy-5-ureidoimidazoline decarboxylase: MMAD_49250, MMAD_14340.
5) (S)-Allantoin <=> Allantoate. (S)-Allantoin + H2O <=> Allantoate (R02425, EC 3.5.2.5). Catalysed by allantoinase: MMAD_22190.
6) Allantoate <=> Urea. Allantoate + H2O <=> (S)-Ureidoglycolate + Urea (R02422, EC 3.5.3.4). Catalysed by allantoicase: alc (MMAD_49260).

Adenine ribonucleotide degradation, AMP => Urate (module M00958, complete in this genome):
1) AMP => IMP. Reaction R00181. No gene is listed for this step.
2) IMP => Inosine. IMP + H2O <=> Inosine + Orthophosphate (R01126, EC 3.1.3.5). Catalysed by 5'-nucleotidase: MMAD_21780.
3) From the substrate of step 1: AMP => Adenosine. AMP + H2O <=> Adenosine + Orthophosphate (R00183, EC 3.1.3.5). Catalysed by 5'-nucleotidase: MMAD_21780.
4) Adenosine => Inosine. Adenosine + H2O <=> Inosine + Ammonia (R01560, EC 3.5.4.4). Catalysed by adenosine deaminase: add_1 (MMAD_13410); purine-nucleoside/S-methyl-5'-thioadenosine phosphorylase / adenosine deaminase: MMAD_34210.
5) Inosine <=> Hypoxanthine. Inosine + Orthophosphate <=> Hypoxanthine + alpha-D-Ribose 1-phosphate (R01863, EC 2.4.2.1). Catalysed by purine-nucleoside phosphorylase: MMAD_13700; purine-nucleoside/S-methyl-5'-thioadenosine phosphorylase / adenosine deaminase: MMAD_34210.
6) Hypoxanthine => Xanthine. Hypoxanthine + NAD+ + H2O <=> Xanthine + NADH + H+ (R01768, EC 1.17.1.4). Catalysed by xanthine dehydrogenase YagR molybdenum-binding subunit: MMAD_27720, MMAD_45220, MMAD_10630; xanthine dehydrogenase YagS FAD-binding subunit: MMAD_45230, MMAD_10650; xanthine dehydrogenase YagT iron-sulfur-binding subunit: MMAD_45240, MMAD_10640.
7) Xanthine => Urate. Reaction R02103 (MMAD_27720, MMAD_45220, MMAD_10630, MMAD_45230, MMAD_10650, MMAD_45240, MMAD_10640), as in step 1 of module M00546.

Guanine ribonucleotide biosynthesis, IMP => GDP,GTP (module M00050, complete in this genome):
1) IMP => Xanthosine 5'-phosphate. IMP + NAD+ + H2O <=> Xanthosine 5'-phosphate + NADH + H+ (R01130, EC 1.1.1.205). Catalysed by IMP dehydrogenase: guaB (MMAD_12630), MMAD_12640.
2) Xanthosine 5'-phosphate => GMP. ATP + Xanthosine 5'-phosphate + Ammonia <=> AMP + Diphosphate + GMP (R01230, EC 6.3.5.2). Catalysed by GMP synthase (glutamine-hydrolysing): guaA (MMAD_12670). Alternatively: ATP + Xanthosine 5'-phosphate + L-Glutamine + H2O <=> AMP + Diphosphate + GMP + L-Glutamate (R01231, EC 6.3.5.2). Catalysed by GMP synthase (glutamine-hydrolysing): guaA.
3) GMP <=> GDP. ATP + GMP <=> ADP + GDP (R00332, EC 2.7.4.8). Catalysed by guanylate kinase: gmk (MMAD_25590).
4) GDP <=> GTP. ATP + GDP <=> ADP + GTP (R00330, EC 2.7.4.6). Catalysed by nucleoside-diphosphate kinase: ndk (MMAD_37170).

Adenine ribonucleotide biosynthesis, IMP => ADP,ATP (module M00049, complete in this genome):
1) IMP => N6-(1,2-Dicarboxyethyl)-AMP. GTP + IMP + L-Aspartate <=> GDP + Orthophosphate + N6-(1,2-Dicarboxyethyl)-AMP (R01135, EC 6.3.4.4). Catalysed by adenylosuccinate synthase: purA (MMAD_07250).
2) N6-(1,2-Dicarboxyethyl)-AMP => AMP. N6-(1,2-Dicarboxyethyl)-AMP <=> Fumarate + AMP (R01083, EC 4.3.2.2). Catalysed by adenylosuccinate lyase: purB.
3) AMP <=> ADP. ATP + AMP <=> 2 ADP (R00127, EC 2.7.4.3). Catalysed by adenylate kinase: adk (MMAD_11560).
4) ADP <=> ATP. ATP + NDP <=> ADP + Nucleoside triphosphate (R00331, EC 2.7.4.6). Catalysed by nucleoside-diphosphate kinase: ndk.

Deoxyribonucleotide biosynthesis, ADP/GDP/CDP/UDP => dATP/dGTP/dCTP/dUTP (module M00053, complete in this genome):
1) ADP => dADP. dADP + Thioredoxin disulfide + H2O <=> Thioredoxin + ADP (R02017, EC 1.17.4.1). Catalysed by ribonucleoside-diphosphate reductase alpha chain: nrdE (MMAD_20030); ribonucleoside-diphosphate reductase beta chain: MMAD_29150, nrdF2 (MMAD_20130).
2) dADP <=> dATP. ATP + dADP <=> ADP + dATP (R01137, EC 2.7.4.6). Catalysed by nucleoside-diphosphate kinase: ndk.
3) New starting compound: GDP => dGDP. dGDP + Thioredoxin disulfide + H2O <=> GDP + Thioredoxin (R02019, EC 1.17.4.1). Catalysed by ribonucleoside-diphosphate reductase alpha chain: nrdE; ribonucleoside-diphosphate reductase beta chain: MMAD_29150, nrdF2.
4) dGDP <=> dGTP. ATP + dGDP <=> ADP + dGTP (R01857, EC 2.7.4.6). Catalysed by nucleoside-diphosphate kinase: ndk.
5) New starting compound: CDP => dCDP. dCDP + Thioredoxin disulfide + H2O <=> Thioredoxin + CDP (R02024, EC 1.17.4.1). Catalysed by ribonucleoside-diphosphate reductase alpha chain: nrdE; ribonucleoside-diphosphate reductase beta chain: MMAD_29150, nrdF2.
6) dCDP => dCTP. ATP + dCDP <=> ADP + dCTP (R02326, EC 2.7.4.6). Catalysed by nucleoside-diphosphate kinase: ndk.
7) New starting compound: UDP => dUDP. dUDP + Thioredoxin disulfide + H2O <=> Thioredoxin + UDP (R02018, EC 1.17.4.1). Catalysed by ribonucleoside-diphosphate reductase alpha chain: nrdE; ribonucleoside-diphosphate reductase beta chain: MMAD_29150, nrdF2.
8) dUDP => dUTP. ATP + dUDP <=> ADP + dUTP (R02331, EC 2.7.4.6). Catalysed by nucleoside-diphosphate kinase: ndk.

Guanine ribonucleotide degradation, GMP => Urate (module M00959, complete in this genome):
1) GMP => Guanosine. GMP + H2O <=> Guanosine + Orthophosphate (R01227, EC 3.1.3.5). Catalysed by 5'-nucleotidase: MMAD_21780.
2) Guanosine <=> Guanine. Guanosine + Orthophosphate <=> Guanine + alpha-D-Ribose 1-phosphate (R02147, EC 2.4.2.1). Catalysed by purine-nucleoside phosphorylase: MMAD_13700; purine-nucleoside/S-methyl-5'-thioadenosine phosphorylase / adenosine deaminase: MMAD_34210.
3) Guanine => Xanthine. Guanine + H2O <=> Xanthine + Ammonia (R01676, EC 3.5.4.3). Catalysed by guanine deaminase: MMAD_16630.
4) Xanthine => Urate. Reaction R02103 (MMAD_27720, MMAD_45220, MMAD_10630, MMAD_45230, MMAD_10650, MMAD_45240, MMAD_10640), as in step 1 of module M00546.

Further reactions:
D-Ribose 5-phosphate => 5-Phospho-alpha-D-ribose 1-diphosphate. ATP + D-Ribose 5-phosphate <=> AMP + 5-Phospho-alpha-D-ribose 1-diphosphate (R01049, EC 2.7.6.1). Catalysed by ribose-phosphate pyrophosphokinase: prs (MMAD_43660).
1-(5'-Phosphoribosyl)-5-amino-4-imidazolecarboxamide <=> 5-Amino-4-imidazolecarboxyamide. 1-(5'-Phosphoribosyl)-5-amino-4-imidazolecarboxamide + Diphosphate <=> 5-Amino-4-imidazolecarboxyamide + 5-Phospho-alpha-D-ribose 1-diphosphate (R04378, EC 2.4.2.7). Catalysed by adenine phosphoribosyltransferase: apt (MMAD_24960).
Adenine => Hypoxanthine. Adenine + H2O <=> Hypoxanthine + Ammonia (R01244, EC 3.5.4.2). Catalysed by adenine deaminase: MMAD_37570, add_2 (MMAD_44670).
Hypoxanthine => IMP. IMP + Diphosphate <=> Hypoxanthine + 5-Phospho-alpha-D-ribose 1-diphosphate (R01132, EC 2.4.2.8). Catalysed by hypoxanthine phosphoribosyltransferase: hpt (MMAD_49200).
Adenine <=> Deoxyadenosine. Deoxyadenosine + Orthophosphate <=> Adenine + 2-Deoxy-D-ribose 1-phosphate (R02557, EC 2.4.2.1). Catalysed by purine-nucleoside phosphorylase: MMAD_13700.
dAMP <=> dADP. ATP + dAMP <=> ADP + dADP (R01547, EC 2.7.4.3). Catalysed by adenylate kinase: adk.
dAMP <=> Deoxyadenosine. dAMP + H2O <=> Deoxyadenosine + Orthophosphate (R02088, EC 3.1.3.5). Catalysed by 5'-nucleotidase: MMAD_21780.
Deoxyadenosine => Deoxyinosine. Deoxyadenosine + H2O <=> Deoxyinosine + Ammonia (R02556, EC 3.5.4.4). Catalysed by adenosine deaminase: add_1.
Deoxyinosine <=> Hypoxanthine. Deoxyinosine + Orthophosphate <=> Hypoxanthine + 2-Deoxy-D-ribose 1-phosphate (R02748, EC 2.4.2.1). Catalysed by purine-nucleoside phosphorylase: MMAD_13700.
AMP <=> Adenine. AMP + Diphosphate <=> Adenine + 5-Phospho-alpha-D-ribose 1-diphosphate (R00190, EC 2.4.2.7). Catalysed by adenine phosphoribosyltransferase: apt.
Inosine => Hypoxanthine. Inosine + H2O <=> Hypoxanthine + D-Ribose (R01770, EC 3.2.2.1). Catalysed by purine nucleosidase: MMAD_12780.
Adenosine <=> AMP. ATP + Adenosine <=> ADP + AMP (R00185, EC 2.7.1.20). Catalysed by adenosine kinase: MMAD_34660.
Adenosine => Adenine. Adenosine + H2O <=> Adenine + D-Ribose (R01245, EC 3.2.2.1). Catalysed by purine nucleosidase: MMAD_12780.
Adenosine <=> Adenine. Adenosine + Orthophosphate <=> Adenine + alpha-D-Ribose 1-phosphate (R01561, EC 2.4.2.1). Catalysed by purine-nucleoside phosphorylase: MMAD_13700; purine-nucleoside/S-methyl-5'-thioadenosine phosphorylase / adenosine deaminase: MMAD_34210.
Xanthine => Xanthosine 5'-phosphate. Xanthosine 5'-phosphate + Diphosphate <=> Xanthine + 5-Phospho-alpha-D-ribose 1-diphosphate (R02142, EC 2.4.2.8). Catalysed by hypoxanthine phosphoribosyltransferase: hpt.
Xanthosine 5'-phosphate => Xanthosine. Xanthosine 5'-phosphate + H2O <=> Xanthosine + Orthophosphate (R02719, EC 3.1.3.5). Catalysed by 5'-nucleotidase: MMAD_21780.
Xanthosine => Xanthine. Xanthosine + H2O <=> Xanthine + D-Ribose (R02143, EC 3.2.2.1). Catalysed by purine nucleosidase: MMAD_12780.
Xanthosine <=> Xanthine. Xanthosine + Orthophosphate <=> Xanthine + alpha-D-Ribose 1-phosphate (R02297, EC 2.4.2.1). Catalysed by purine-nucleoside phosphorylase: MMAD_13700.
(S)-Allantoin <=> (R)(-)-Allantoin (R03925, EC 5.1.99.3). Catalysed by allantoin racemase: MMAD_35530, MMAD_11200.
Urea => HCO3- + Ammonia. Urea + 2 H2O <=> HCO3- + 2 Ammonia (R13420, EC 3.5.1.5). Catalysed by urease subunit alpha: ureC (MMAD_30390); urease subunit beta: ureB (MMAD_30400); urease subunit gamma: ureA (MMAD_30410).
ADP => P1,P4-Bis(5'-adenosyl)tetraphosphate. ADP + ATP <=> Orthophosphate + P1,P4-Bis(5'-adenosyl)tetraphosphate (R00126, EC 2.7.7.53). Catalysed by ATP adenylyltransferase: MMAD_24770.
ATP => AMP. ATP + H2O <=> AMP + Diphosphate (R00087, EC 3.6.1.9). Catalysed by nucleoside triphosphate diphosphatase: mazG (MMAD_43620).
ATP => 3',5'-Cyclic AMP. ATP <=> 3',5'-Cyclic AMP + Diphosphate (R00089, EC 4.6.1.1). Catalysed by adenylate cyclase: MMAD_41090, MMAD_42580, MMAD_49390, MMAD_19420.
GMP => IMP. IMP + Ammonia + NADP+ <=> GMP + NADPH + H+ (R01134, EC 1.7.1.7). Catalysed by GMP reductase: MMAD_30470.
Guanosine => Guanine. Guanosine + H2O <=> Guanine + D-Ribose (R01677, EC 3.2.2.1). Catalysed by purine nucleosidase: MMAD_12780.
Guanine => GMP. GMP + Diphosphate <=> Guanine + 5-Phospho-alpha-D-ribose 1-diphosphate (R01229, EC 2.4.2.8). Catalysed by hypoxanthine phosphoribosyltransferase: hpt.
dGTP => dGMP. dGTP + H2O <=> dGMP + Diphosphate (R01855, EC 3.6.1.-). Catalysed by XTP/dITP diphosphohydrolase: rdgB (MMAD_40110); XTP/dITP diphosphohydrolase: rdgB (MMAD_40110), mazG.
dGMP <=> Deoxyguanosine. dGMP + H2O <=> Deoxyguanosine + Orthophosphate (R01968, EC 3.1.3.5). Catalysed by 5'-nucleotidase: MMAD_21780.
dGMP <=> dGDP. ATP + dGMP <=> ADP + dGDP (R02090, EC 2.7.4.8). Catalysed by guanylate kinase: gmk.
N6-Succino-2-amino-2'-deoxyadenylate => dZMP. N6-Succino-2-amino-2'-deoxyadenylate <=> dZMP + Fumarate (R12851, EC 4.3.2.2). Catalysed by adenylosuccinate lyase: purB.
dZMP => dZDP. dZMP + ATP <=> dZDP + ADP (R12852, EC 2.7.4.8). Catalysed by guanylate kinase: gmk.
dZDP => dZTP. dZDP + ATP <=> dZTP + ADP (R12853, EC 2.7.4.6). Catalysed by nucleoside-diphosphate kinase: ndk.
Deoxyguanosine <=> Guanine. Deoxyguanosine + Orthophosphate <=> Guanine + 2-Deoxy-D-ribose 1-phosphate (R01969, EC 2.4.2.1). Catalysed by purine-nucleoside phosphorylase: MMAD_13700.
dGTP => Deoxyguanosine. dGTP + H2O <=> Deoxyguanosine + Triphosphate (R01856, EC 3.1.5.1). Catalysed by dGTPase: dgt (MMAD_36340).
GTP => GMP. GTP + H2O <=> GMP + Diphosphate (R00426, EC 3.6.1.9). Catalysed by nucleoside triphosphate diphosphatase: mazG.
GTP => Guanosine 3'-diphosphate 5'-triphosphate. ATP + GTP <=> AMP + Guanosine 3'-diphosphate 5'-triphosphate (R00429, EC 2.7.6.5). Catalysed by GTP diphosphokinase / guanosine-3',5'-bis(diphosphate) 3'-diphosphatase: relA (MMAD_24970).
Guanosine 3'-diphosphate 5'-triphosphate <=> Guanosine 3',5'-bis(diphosphate). Guanosine 3'-diphosphate 5'-triphosphate + H2O <=> Guanosine 3',5'-bis(diphosphate) + Orthophosphate (R03409, EC 3.6.1.11, 3.6.1.40). Catalysed by exopolyphosphatase / guanosine-5'-triphosphate,3'-diphosphate pyrophosphatase: MMAD_43530, MMAD_08560.
Guanosine 3',5'-bis(diphosphate) <=> GDP. Guanosine 3',5'-bis(diphosphate) + H2O <=> GDP + Diphosphate (R00336, EC 3.1.7.2). Catalysed by GTP diphosphokinase / guanosine-3',5'-bis(diphosphate) 3'-diphosphatase: relA.
GTP => 3',5'-Cyclic GMP. GTP <=> 3',5'-Cyclic GMP + Diphosphate (R00434, EC 4.6.1.1). Catalysed by adenylate cyclase: MMAD_41090, MMAD_42580, MMAD_49390, MMAD_19420.
IDP <=> ITP. ATP + IDP <=> ADP + ITP (R00722, EC 2.7.4.6). Catalysed by nucleoside-diphosphate kinase: ndk.
ITP => IMP. ITP + H2O <=> IMP + Diphosphate (R00720, EC 3.6.1.66). Catalysed by XTP/dITP diphosphohydrolase: rdgB; XTP/dITP diphosphohydrolase: rdgB, mazG.
alpha-D-Ribose 1-phosphate <=> D-Ribose 5-phosphate (R01057, EC 5.4.2.2). Catalysed by phosphoglucomutase: pgm (MMAD_18040).
XTP => Xanthosine 5'-phosphate. XTP + H2O <=> Xanthosine 5'-phosphate + Diphosphate (R02720, EC 3.6.1.66). Catalysed by XTP/dITP diphosphohydrolase: rdgB.
dIDP <=> dITP. ATP + dIDP <=> ADP + dITP (R03530, EC 2.7.4.6). Catalysed by nucleoside-diphosphate kinase: ndk.
dITP => 2'-Deoxyinosine 5'-phosphate. dITP + H2O <=> 2'-Deoxyinosine 5'-phosphate + Diphosphate (R03531, EC 3.6.1.66). Catalysed by XTP/dITP diphosphohydrolase: rdgB.
Sulfate => Adenylyl sulfate. ATP + Sulfate <=> Diphosphate + Adenylyl sulfate (R00529, EC 2.7.7.4). Catalysed by bifunctional enzyme CysN/CysC: cysNC (MMAD_40810), MMAD_06510; sulfate adenylyltransferase subunit 2: cysD (MMAD_40820), MMAD_06520.
Adenylyl sulfate => 3'-Phosphoadenylyl sulfate. ATP + Adenylyl sulfate <=> ADP + 3'-Phosphoadenylyl sulfate (R00509, EC 2.7.1.25). Catalysed by bifunctional enzyme CysN/CysC: cysNC, MMAD_06510.
Adenylyl sulfate => P1,P4-Bis(5'-adenosyl)tetraphosphate. Adenylyl sulfate + ATP <=> Sulfate + P1,P4-Bis(5'-adenosyl)tetraphosphate (R01618, EC 2.7.7.53). Catalysed by ATP adenylyltransferase: MMAD_24770.

Modules complete in this genome:
De novo purine biosynthesis, PRPP + glutamine => IMP (M00048)
Adenine ribonucleotide biosynthesis, IMP => ADP,ATP (M00049)
Guanine ribonucleotide biosynthesis, IMP => GDP,GTP (M00050)
Deoxyribonucleotide biosynthesis, ADP/GDP/CDP/UDP => dATP/dGTP/dCTP/dUTP (M00053)
PRPP biosynthesis, ribose-5P => PRPP (M00005)
Purine degradation, xanthine => urea (M00546)
Guanine ribonucleotide degradation, GMP => Urate (M00959)
Adenine ribonucleotide degradation, AMP => Urate (M00958)
